Pentose phosphate pathway in Pediococcus acidilactici ERR2221292
Subsystem of AGORA2 Pediococcus acidilactici ERR2221292, a genome-scale metabolic model of Pediococcus acidilactici ERR2221292, version 2.01. It holds 25 reactions and 30 genes.
Reactions are grouped by the subsystem they have in other AGORA2 strains.

reaction | equation | compartment | EC | gene rule | PMID
Deoxyribokinase | ATP + 2-deoxy-D-ribose → 2-deoxy-D-ribose 5-phosphate(2-) + ADP + H+ | cytoplasm | 2.7.1.15 | ERR2221292.contigs.RAST.CDS.1122 or ERR2221292.contigs.RAST.CDS.270 | -
2-Deoxy-D-ribose-5-phosphate acetaldehyde-lyase | 2-deoxy-D-ribose 5-phosphate(2-) ⇌ Acetaldehyde + Glyceraldehyde 3-phosphate | cytoplasm | 4.1.2.4 | ERR2221292.contigs.RAST.CDS.174 | -
Transaldolase | Glyceraldehyde 3-phosphate + Sedoheptulose 7-phosphate ⇌ D-Erythrose 4-phosphate + D-Fructose 6-phosphate | cytoplasm | 2.2.1.2 | ERR2221292.contigs.RAST.CDS.210 or ERR2221292.contigs.RAST.CDS.1866 | -
Sedoheptulose 1,7-bisphosphate D-glyceraldehyde-3-phosphate-lyase | Sedoheptulose 1,7-bisphosphate ⇌ Dihydroxyacetone phosphate + D-Erythrose 4-phosphate | cytoplasm | 4.1.2.13 | ERR2221292.contigs.RAST.CDS.385 or ERR2221292.contigs.RAST.CDS.201 | -
Transketolase | D-Erythrose 4-phosphate + D-xylulose 5-phosphate(2-) ⇌ D-Fructose 6-phosphate + Glyceraldehyde 3-phosphate | cytoplasm | 2.2.1.1 | ERR2221292.contigs.RAST.CDS.1867 | -
Transketolase | alpha-D-Ribose 5-phosphate + D-xylulose 5-phosphate(2-) ⇌ Glyceraldehyde 3-phosphate + Sedoheptulose 7-phosphate | cytoplasm | 2.2.1.1 | ERR2221292.contigs.RAST.CDS.1867 | -
ATPSedoheptulose 7-phosphate 1-phosphotransferase | ATP + Sedoheptulose 7-phosphate → ADP + H+ + Sedoheptulose 1,7-bisphosphate | cytoplasm | 2.7.1.11 | ERR2221292.contigs.RAST.CDS.1500 | -
2-Deoxy-D-Ribose 1-Phosphate 1, 5-Phosphomutase Ec:5.4.2.7 | 2-Deoxy-D-ribose 1-phosphate ⇌ 2-deoxy-D-ribose 5-phosphate(2-) | cytoplasm | 5.4.2.7 | ERR2221292.contigs.RAST.CDS.173 | -
beta-D-Glucose-6-phosphateNADP+ 1-oxoreductase | beta-D-glucose 6-phosphate + NADP+ ⇌ 6-phospho-D-glucono-1,5-lactone + H+ + NADPH | cytoplasm | 1.1.1.49 | ERR2221292.contigs.RAST.CDS.301 | -
6-Phosphogluconolactonase | 6-phospho-D-glucono-1,5-lactone + H2O → 6-Phospho-D-gluconate + H+ | cytoplasm | 3.1.1.31 | ERR2221292.contigs.RAST.CDS.1369 | -
Phosphogluconate Dehydrogenase | 6-Phospho-D-gluconate + NADP+ → CO2 + NADPH + D-ribulose 5-phosphate(2-) | cytoplasm | 1.1.1.351, 1.1.1.44 | ERR2221292.contigs.RAST.CDS.394 or ERR2221292.contigs.RAST.CDS.1802 or ERR2221292.contigs.RAST.CDS.1226 | -
Ribulose 5-Phosphate 3-Epimerase | D-ribulose 5-phosphate(2-) ⇌ D-xylulose 5-phosphate(2-) | cytoplasm | 5.1.3.1 | ERR2221292.contigs.RAST.CDS.1742 | -
D-Xylulose 5-phosphate D-glyceraldehyde-3-phosphate-lyase | phosphate + D-xylulose 5-phosphate(2-) → Acetyl phosphate + Glyceraldehyde 3-phosphate + H2O | cytoplasm | 4.1.2.22 | ERR2221292.contigs.RAST.CDS.780 | -
Ribose-5-Phosphate Isomerase | alpha-D-Ribose 5-phosphate ⇌ D-ribulose 5-phosphate(2-) | cytoplasm | 5.3.1.6 | ERR2221292.contigs.RAST.CDS.612 | -
phosphogluconate dehydrogenase, NAD-dependent | 6-Phospho-D-gluconate + NAD+ → CO2 + NADH + D-ribulose 5-phosphate(2-) | cytoplasm | - | ERR2221292.contigs.RAST.CDS.394 or ERR2221292.contigs.RAST.CDS.1802 or ERR2221292.contigs.RAST.CDS.1226 | -
glucose 6-phosphate dehydrogenase | D-Glucose 6-phosphate + NADP+ → 6-phospho-D-glucono-1,5-lactone + H+ + NADPH | cytoplasm | - | ERR2221292.contigs.RAST.CDS.301 | -
gluconokinase | ATP + D-gluconate → 6-Phospho-D-gluconate + ADP + H+ | cytoplasm | 2.7.1.12 | ERR2221292.contigs.RAST.CDS.393 or ERR2221292.contigs.RAST.CDS.1241 | -
beta-D-Glucose:NAD+ 1-oxoreductase | beta D-glucose + NAD+ ⇌ Gluconolactone + H+ + NADH | cytoplasm | 1.1.1.47 | ERR2221292.contigs.RAST.CDS.931 or ERR2221292.contigs.RAST.CDS.939 or ERR2221292.contigs.RAST.CDS.1574 or ERR2221292.contigs.RAST.CDS.1576 or ERR2221292.contigs.RAST.CDS.1573 | -
beta-D-Glucose:NADP+ 1-oxoreductase | beta D-glucose + NADP+ ⇌ Gluconolactone + H+ + NADPH | cytoplasm | 1.1.1.47 | ERR2221292.contigs.RAST.CDS.931 or ERR2221292.contigs.RAST.CDS.939 or ERR2221292.contigs.RAST.CDS.1574 or ERR2221292.contigs.RAST.CDS.1576 or ERR2221292.contigs.RAST.CDS.1573 | -
Phosphopentomutase | alpha-D-Ribose 1-phosphate ⇌ alpha-D-Ribose 5-phosphate | cytoplasm | 5.4.2.-, 5.4.2.2, 5.4.2.7 | ERR2221292.contigs.RAST.CDS.173 | -
Phosphoribosylpyrophosphate Synthetase | ATP + alpha-D-Ribose 5-phosphate ⇌ AMP + H+ + 5-Phospho-alpha-D-ribose 1-diphosphate | cytoplasm | 2.7.6.1 | ERR2221292.contigs.RAST.CDS.727 or ERR2221292.contigs.RAST.CDS.1400 | -
Ribokinase | ATP + D-ribose → ADP + H+ + alpha-D-Ribose 5-phosphate | cytoplasm | 2.7.1.15 | ERR2221292.contigs.RAST.CDS.270 or ERR2221292.contigs.RAST.CDS.1122 | -
D-Ribulokinase | ATP + D-ribulose → ADP + H+ + D-ribulose 5-phosphate(2-) | cytoplasm | 2.7.1.47 | ERR2221292.contigs.RAST.CDS.1936 | -
L-ribulokinase (L-ribulose) | ATP + L-Ribulose → ADP + H+ + L-Ribulose 5-phosphate | cytoplasm | 2.7.1.16 | ERR2221292.contigs.RAST.CDS.1936 | -
Xylulokinase | ATP + D-xylulose → ADP + H+ + D-xylulose 5-phosphate(2-) | cytoplasm | 2.7.1.17 | ERR2221292.contigs.RAST.CDS.1191 or ERR2221292.contigs.RAST.CDS.191 | -

Genes: ERR2221292.contigs.RAST.CDS.1122, ERR2221292.contigs.RAST.CDS.270, ERR2221292.contigs.RAST.CDS.174, ERR2221292.contigs.RAST.CDS.385, ERR2221292.contigs.RAST.CDS.201, ERR2221292.contigs.RAST.CDS.301, ERR2221292.contigs.RAST.CDS.394, ERR2221292.contigs.RAST.CDS.1802, ERR2221292.contigs.RAST.CDS.1226, ERR2221292.contigs.RAST.CDS.393, ERR2221292.contigs.RAST.CDS.1241, ERR2221292.contigs.RAST.CDS.931, ERR2221292.contigs.RAST.CDS.939, ERR2221292.contigs.RAST.CDS.1574, ERR2221292.contigs.RAST.CDS.1576, ERR2221292.contigs.RAST.CDS.1573, ERR2221292.contigs.RAST.CDS.1500, ERR2221292.contigs.RAST.CDS.1369, ERR2221292.contigs.RAST.CDS.173, ERR2221292.contigs.RAST.CDS.727, ERR2221292.contigs.RAST.CDS.1400, ERR2221292.contigs.RAST.CDS.1936, ERR2221292.contigs.RAST.CDS.1742, ERR2221292.contigs.RAST.CDS.612, ERR2221292.contigs.RAST.CDS.210, ERR2221292.contigs.RAST.CDS.1866, ERR2221292.contigs.RAST.CDS.1867, ERR2221292.contigs.RAST.CDS.780, ERR2221292.contigs.RAST.CDS.1191, ERR2221292.contigs.RAST.CDS.191